Anaplerotic Reactions in Bartonella bovis 91 4
Subsystem of EMBL GEMs Bartonella bovis 91 4, a genome-scale metabolic model of Bartonella bovis 91 4. It holds 3 reactions and 5 genes.
The model file names no subsystems; reactions are grouped by the subsystem or pathway that their identifiers have in BiGG, VMH, KEGG or MetaCyc, so a group may be only a fragment of its pathway.

- L-Malate + NADP+ => CO2 + NADPH + Pyruvate in the cytosol. Malic enzyme (NADP) (EC 1.1.1.40), encoded by WP_010700660.1 or WP_010701137.1.
- H2O + Diphosphate => H+ + 2 Phosphate in the cytosol. Inorganic diphosphatase (EC 3.6.1.1), encoded by WP_010700868.1 or WP_010701131.1 or WP_010701271.1.
- H2O + Inorganic triphosphate => H+ + Phosphate + Diphosphate in the cytosol. Inorganic triphosphatase (EC 3.6.1.25), encoded by WP_010701271.1.

Genes: WP_010700660.1, WP_010701137.1, WP_010700868.1, WP_010701131.1, WP_010701271.1